MapMan bin: RNA processing > pre-RNA splicing > U2-type-intron-specific major spliceosome > U2 small nuclear ribonucleoprotein particle (snRNP) > pre-mRNA splicing factor (SPF31)
Species: Solanum lycopersicum
Database: MapMan bin assignment (MapMan store resource 539)
Identifier: 16.1.1.2.6
Parent bin: RNA processing > pre-RNA splicing > U2-type-intron-specific major spliceosome > U2 small nuclear ribonucleoprotein particle (snRNP)

Genes assigned to this bin (2):
- LOC101262382 (J domain-containing protein spf31)
- LOC101260826 (J domain-containing protein spf31)
